L-alanine degradation via transaminase pathway in Cotesia chilonis

Class: Amino-acid degradation. Proteins placed by automatic annotation (unreviewed entries).

Sub-pathway: pyruvate from L-alanine
Step 1 of 1: alanine transaminase (EC 2.6.1.2). Genes: A0A411G7E8
  L-alanine + 2-oxoglutarate = pyruvate + L-glutamate [RHEA:19453]
